Pentose and glucuronate interconversion in Thalassotalea litorea

Class: Carbohydrate metabolism. Proteins placed by automatic annotation (unreviewed entries).

Member: mannonate dehydratase (EC 4.2.1.8). Genes: uxuA (FE810_16805, A0A5R9IB72)
  D-mannonate = 2-dehydro-3-deoxy-D-gluconate + H2O [RHEA:20097]
Member: glucuronate isomerase (EC 5.3.1.12). Genes: uxaC (FE810_16810, A0A5R9IB75)
  aldehydo-D-galacturonate = keto-D-tagaturonate [RHEA:27702]
  D-glucuronate = D-fructuronate [RHEA:13049]
